Clusters of the STRING functional association network
Organism: Nocardia terpenica

MacB, ATP-binding domain, and ABC3 transporter permease protein domain: KZM71504.1, KZM71505.1, KZM71805.1, KZM69930.1, KZM69931.1, KZM69932.1, KZM69933.1, KZM70150.1, KZM70326.1, KZM70151.1, KZM69023.1, KZM69024.1
MacB, ATP-binding domain, and ABC3 transporter permease protein domain: KZM69930.1, KZM69931.1, KZM69932.1, KZM69933.1, KZM69023.1, KZM69024.1
FtsX-like permease family, and F420H(2)-dependent quinone reductase: KZM74674.1, KZM74675.1, KZM74676.1, KZM74677.1, KZM75136.1
tRNA threonylcarbamoyladenosine modification, and Protein acylation: KZM75885.1, KZM75886.1, TsaB, rimI, tsaD
Mixed, incl. Thioredoxin-disulfide reductase activity, and Cupin domain: KZM69988.1, KZM69989.1, KZM69719.1, KZM69682.1, KZM74627.1, KZM75122.1, KZM75123.1, KZM72054.1, KZM72121.1, KZM72055.1, KZM71179.1
Mixed, incl. Thioredoxin-disulfide reductase activity, and Thiopurine S-methyltransferase (TPMT): KZM69988.1, KZM69989.1, KZM72054.1, KZM72121.1, KZM72055.1, KZM71179.1
Ubiquinone and other terpenoid-quinone biosynthesis, and Nickel cation binding: KZM69694.1, KZM68892.1, KZM68893.1, KZM68894.1, KZM69022.1, KZM73102.1, ureG, KZM73104.1, KZM73108.1, ureC, ureB, ureA, KZM74011.1, KZM73112.1, menG, menD, menB, KZM70798.1, menA
Mixed, incl. Nickel cation binding, and Leucine-binding protein domain: KZM68892.1, KZM68893.1, KZM68894.1, KZM73102.1, ureG, KZM73104.1, KZM73108.1, ureC, ureB, ureA, KZM73112.1
Nickel cation binding: KZM73102.1, ureG, KZM73104.1, ureC, ureB, ureA
Ubiquinone and other terpenoid-quinone biosynthesis: KZM69694.1, KZM69022.1, KZM74011.1, menG, menD, menB, KZM70798.1, menA
Mce/MlaD, and Permease MlaE: KZM69975.1, KZM69976.1, KZM69977.1, KZM69978.1, KZM69979.1, KZM69980.1, AWN90_05125, KZM69982.1, KZM70040.1, KZM68042.1, KZM68043.1, KZM69253.1, KZM69252.1, KZM68044.1, KZM68045.1, KZM68046.1, KZM68047.1, KZM68801.1, KZM68802.1, KZM68803.1, KZM68804.1, KZM69386.1, KZM68805.1, AWN90_13505, KZM68807.1, KZM68808.1, KZM76031.1, KZM76032.1, KZM76033.1, KZM76034.1, KZM76035.1, KZM76036.1, KZM76037.1, KZM76038.1, KZM76039.1, KZM75258.1, KZM75259.1, KZM75261.1, KZM75262.1, KZM75824.1, AWN90_17805, KZM73454.1, KZM73455.1, KZM73456.1, KZM73457.1, KZM73458.1, KZM73459.1, KZM74086.1, KZM73460.1, KZM70705.1, KZM70706.1, KZM70707.1, KZM70708.1, KZM70709.1, KZM70710.1, KZM70711.1, KZM70712.1, KZM70713.1
Mce/MlaD, and Permease MlaE: KZM69975.1, KZM69976.1, KZM69977.1, KZM69978.1, KZM69979.1, KZM69980.1, AWN90_05125, KZM69982.1, KZM70040.1, KZM68042.1, KZM68043.1, KZM69253.1, KZM69252.1, KZM68044.1, KZM68045.1, KZM68046.1, KZM68047.1, KZM68801.1, KZM68802.1, KZM68803.1, KZM68804.1, KZM69386.1, KZM68805.1, AWN90_13505, KZM68807.1, KZM68808.1, KZM75258.1, KZM75259.1, KZM75261.1, KZM75262.1, KZM75824.1, AWN90_17805, KZM73454.1, KZM73455.1, KZM73456.1, KZM73457.1, KZM73458.1, KZM73459.1, KZM74086.1, KZM73460.1, KZM70705.1, KZM70706.1, KZM70707.1, KZM70708.1, KZM70709.1, KZM70710.1, KZM70711.1, KZM70712.1, KZM70713.1
Mce/MlaD, and Permease MlaE: AWN90_05125, KZM69982.1, KZM70040.1, KZM68042.1, KZM68043.1, KZM69253.1, KZM69252.1, KZM68044.1, KZM68045.1, KZM68046.1, KZM68047.1, KZM68801.1, KZM68802.1, KZM68803.1, KZM68804.1, KZM69386.1, KZM68805.1, AWN90_13505, KZM68807.1, KZM68808.1, KZM75258.1, KZM75259.1, KZM75261.1, KZM75262.1, KZM75824.1, AWN90_17805, KZM73454.1, KZM73455.1, KZM73456.1, KZM73457.1, KZM73458.1, KZM73459.1, KZM74086.1, KZM73460.1, KZM70705.1, KZM70706.1, KZM70707.1, KZM70708.1, KZM70709.1, KZM70710.1, KZM70711.1, KZM70712.1, KZM70713.1
Mce/MlaD, and Permease MlaE: AWN90_05125, KZM69982.1, KZM70040.1, KZM68042.1, KZM68043.1, KZM69253.1, KZM69252.1, KZM68044.1, KZM68045.1, KZM68046.1, KZM68047.1, KZM75258.1, KZM75259.1, KZM75261.1, KZM75262.1, KZM75824.1, AWN90_17805, KZM73454.1, KZM73455.1, KZM73456.1, KZM73457.1, KZM73458.1, KZM73459.1, KZM74086.1, KZM73460.1, KZM70705.1, KZM70706.1, KZM70707.1, KZM70708.1, KZM70709.1, KZM70710.1, KZM70711.1, KZM70712.1, KZM70713.1
Mammalian cell entry, C-terminal, and Permease MlaE: AWN90_05125, KZM69982.1, KZM70040.1, KZM68042.1, KZM68043.1, KZM69253.1, KZM69252.1, KZM68044.1, KZM68045.1, KZM68046.1, KZM68047.1, KZM70705.1, KZM70706.1, KZM70707.1, KZM70708.1, KZM70709.1, KZM70710.1, KZM70711.1, KZM70712.1, KZM70713.1
Mammalian cell entry, C-terminal, and Permease MlaE: AWN90_05125, KZM69982.1, KZM70040.1, KZM68042.1, KZM68043.1, KZM69253.1, KZM69252.1, KZM68044.1, KZM68045.1, KZM68046.1, KZM68047.1
Cholesterol uptake porter CUP1 of Mce4, putative, and Permease MlaE: KZM68042.1, KZM69252.1, KZM68044.1, KZM68045.1, KZM68046.1, KZM68047.1
Actin binding, and Mammalian cell entry, C-terminal: KZM70707.1, KZM70708.1, KZM70710.1, KZM70711.1, KZM70713.1
Mce/MlaD, and Permease MlaE: KZM75258.1, KZM75259.1, KZM75261.1, KZM75262.1, KZM75824.1, AWN90_17805, KZM73454.1, KZM73455.1, KZM73456.1, KZM73457.1, KZM73458.1, KZM73459.1, KZM74086.1, KZM73460.1
Mce/MlaD, and Permease MlaE: KZM73454.1, KZM73455.1, KZM73456.1, KZM73457.1, KZM73458.1, KZM73459.1, KZM74086.1, KZM73460.1
Permease MlaE, and Mce/MlaD: KZM75258.1, KZM75259.1, KZM75261.1, KZM75262.1, KZM75824.1
Cholesterol uptake porter CUP1 of Mce4, putative, and Permease MlaE: KZM68801.1, KZM68802.1, KZM68803.1, KZM68804.1, KZM69386.1, KZM68805.1
Mixed, incl. tRNA synthetases class I, catalytic domain, and RNA 2-O ribose methyltransferase substrate binding: KZM68721.1, KZM69370.1, cysS, radA, disA
Mammalian cell entry, C-terminal, and Mce/MlaD: KZM69975.1, KZM69976.1, KZM69977.1, KZM69978.1, KZM69979.1
Mce/MlaD: KZM76032.1, KZM76033.1, KZM76034.1, KZM76036.1, KZM76038.1
Mixed, incl. Integrase-like, catalytic domain superfamily, and UPF0145 domain superfamily: KZM69911.1, KZM69912.1, KZM69913.1, KZM69774.1, KZM69667.1, AWN90_08480, KZM68406.1, KZM69332.1, KZM74619.1, KZM74626.1, KZM75129.1, KZM72713.1, KZM72714.1, KZM72715.1, KZM73453.1, KZM73461.1, KZM73463.1, KZM73464.1, KZM73465.1, KZM74087.1, KZM73466.1, KZM73467.1, KZM73468.1, KZM73469.1, KZM74089.1, KZM73470.1, KZM73471.1, KZM74090.1, KZM74091.1, KZM74092.1, KZM73472.1, KZM72109.1, KZM70488.1, KZM70489.1
Mixed, incl. Phage integrase family, and Integrase-like, catalytic domain superfamily: KZM69911.1, KZM69912.1, KZM69913.1, KZM69774.1, KZM69667.1, AWN90_08480, KZM68406.1, KZM69332.1, KZM74619.1, KZM74626.1, KZM75129.1, KZM72713.1, KZM72714.1, KZM72715.1, KZM72109.1, KZM70488.1, KZM70489.1
Mixed, incl. Phage integrase family, and YqeY/Aim41, N-terminal domain: KZM69774.1, KZM69667.1, AWN90_08480, KZM68406.1, KZM69332.1, KZM74619.1, KZM74626.1, KZM75129.1, KZM72109.1, KZM70488.1, KZM70489.1
Phage integrase family, and Integrase-like, catalytic domain superfamily: KZM69774.1, KZM69667.1, KZM68406.1, KZM74619.1, KZM70488.1, KZM70489.1
Mostly uncharacterized, incl. UPF0145 domain superfamily, and Beta-hexosaminidase: KZM73453.1, KZM73461.1, KZM73463.1, KZM73464.1, KZM73465.1, KZM74087.1, KZM73466.1, KZM73467.1, KZM73468.1, KZM73469.1, KZM74089.1, KZM73470.1, KZM73471.1, KZM74090.1, KZM74091.1, KZM74092.1, KZM73472.1
Mixed, incl. Fatty acid desaturase, and ABC-2 family transporter protein: KZM73463.1, KZM73464.1, KZM73466.1, KZM73467.1, KZM73468.1, KZM73469.1
Cold shock protein domain, and K homology domain superfamily, prokaryotic type: KZM70248.1, AWN90_08570, KZM68076.1, KZM68668.1, KZM68949.1
UPF0145 domain superfamily, and Drug resistance transporter Bcr/CmlA subfamily: KZM74089.1, KZM73470.1, KZM73471.1, KZM74090.1, KZM74091.1
Mixed, incl. ABC-2 transporter, and Daunorubicin resistance ABC transporter ATP-binding subunit DrrA: KZM71787.1, KZM71416.1, KZM71417.1, KZM71788.1, KZM71418.1, KZM69853.1, KZM69854.1, KZM69855.1, KZM69856.1, KZM69857.1, KZM69463.1, KZM69465.1, KZM69466.1, KZM69576.1, KZM69480.1, KZM69481.1, KZM68176.1, KZM69271.1, KZM69442.1, KZM69443.1, KZM69090.1, AWN90_15510, KZM69125.1, KZM69126.1, KZM69127.1, KZM75302.1, KZM75308.1, KZM75309.1, KZM75311.1, KZM75312.1, KZM75313.1, KZM75314.1, KZM75840.1, nbrD, nbrE, nbrF, nbrT1, nbrT2, KZM75132.1, KZM74655.1, KZM73983.1, KZM72983.1, KZM74108.1, KZM73551.1, KZM73552.1, KZM73553.1, KZM73554.1, KZM73713.1, KZM74138.1, KZM73714.1, KZM70799.1, KZM70800.1
Mixed, incl. ABC-2 transporter, and Daunorubicin resistance ABC transporter ATP-binding subunit DrrA: KZM69853.1, KZM69854.1, KZM69855.1, KZM69856.1, KZM69857.1, KZM69480.1, KZM69481.1, KZM68176.1, KZM69271.1, KZM69442.1, KZM69443.1, KZM69090.1, AWN90_15510, KZM69125.1, KZM69126.1, KZM69127.1, KZM75302.1, KZM75308.1, KZM75309.1, KZM75311.1, KZM75312.1, KZM75313.1, KZM75314.1, KZM75840.1, nbrD, nbrE, nbrF, nbrT1, nbrT2, KZM75132.1, KZM74655.1, KZM73983.1, KZM72983.1, KZM73713.1, KZM74138.1, KZM73714.1, KZM70799.1, KZM70800.1
ABC-2 transporter, and Daunorubicin resistance ABC transporter ATP-binding subunit DrrA: KZM69853.1, KZM69854.1, KZM69855.1, KZM69856.1, KZM69857.1, KZM69480.1, KZM69481.1, KZM68176.1, KZM69271.1, KZM69442.1, KZM69443.1, KZM69090.1, AWN90_15510, KZM69125.1, KZM69126.1, KZM69127.1, KZM75840.1, nbrD, nbrE, nbrF, nbrT1, nbrT2, KZM75132.1, KZM74655.1, KZM73983.1, KZM72983.1, KZM73713.1, KZM74138.1, KZM73714.1, KZM70799.1, KZM70800.1
Glycoside transport, and Daunorubicin resistance ABC transporter ATP-binding subunit DrrA: KZM69853.1, KZM69854.1, KZM69855.1, KZM69856.1, KZM69857.1, KZM69480.1, KZM69481.1, KZM68176.1, KZM69271.1, KZM69442.1, KZM69443.1, KZM69090.1, AWN90_15510, KZM69125.1, KZM69126.1, KZM69127.1, KZM75132.1, KZM74655.1, KZM73983.1, KZM72983.1, KZM70799.1, KZM70800.1
Glycoside transport, and Daunorubicin resistance ABC transporter ATP-binding subunit DrrA: KZM69480.1, KZM69481.1, KZM68176.1, KZM69271.1, KZM69442.1, KZM69443.1, KZM69090.1, AWN90_15510, KZM69125.1, KZM69126.1, KZM69127.1, KZM75132.1, KZM74655.1, KZM73983.1, KZM72983.1, KZM70799.1, KZM70800.1
Glycoside transport, and Daunorubicin resistance ABC transporter ATP-binding subunit DrrA: KZM69480.1, KZM69481.1, KZM68176.1, KZM69271.1, KZM69442.1, KZM69443.1, KZM69090.1, KZM75132.1, KZM74655.1, KZM73983.1, KZM72983.1
Glycoside transport, and Daunorubicin resistance ABC transporter ATP-binding subunit DrrA: KZM69480.1, KZM69481.1, KZM75132.1, KZM74655.1, KZM73983.1, KZM72983.1
